Protoheme biosynthesis in Vreelandella songnenensis

Class: Porphyrin-containing compound metabolism. Proteins placed by automatic annotation (unreviewed entries).

Sub-pathway: protoheme from protoporphyrin-IX
Step 1 of 1: protoporphyrin ferrochelatase (EC 4.98.1.1); coproporphyrin ferrochelatase (EC 4.99.1.9). Genes: hemH (B0H98_108168, A0A2T0V063)
  heme b + 2 H(+) = protoporphyrin IX + Fe(2+) [RHEA:22584]
  Fe-coproporphyrin III + 2 H(+) = coproporphyrin III + Fe(2+) [RHEA:49572]

Not placed at a step:
Other members. Genes: B0H98_104190 (A0A2T0V3X1)
